# Cytoskeleton organisation > actin and tubulin folding > CCT chaperonin folding complex > subunit zeta (CCT6)

Organism: Amborella trichopoda
Source: MapMan bin assignment (PLAZA 5.0)

Genes assigned to this bin (4):
ATR0564G541, ATR0564G545, ATR0665G222, ATR0665G149

Identifier: 20.3.1.6
Parent bin: Cytoskeleton organisation > actin and tubulin folding > CCT chaperonin folding complex
